Organism: Physcomitrium patens
Source: MapMan bin assignment (MapMan 3, cosmoss V1.6)

Genes assigned to this bin (9):
Pp1s41_292V6.1, Pp1s96_93V6.1, Pp1s35_161V6.1, Pp1s293_80V6.1, Pp1s96_110V6.1, Pp1s263_19V6.1, Pp1s14_277V6.1, Pp1s96_109V6.1, Pp1s35_216V6.1

MapMan bin: not assigned > no ontology > pumilio/Puf RNA-binding domain-containing protein
Identifier: 35.1.12
Parent bin: not assigned > no ontology
